# Vesicle trafficking > post-Golgi trafficking > target membrane fusion > regulation > tethering factor (TNO1)

Organism: Lotus japonicus
Source: MapMan bin assignment (PLAZA 5.0)

Genes assigned to this bin (1):
- Lj6g0025430

Identifier: 22.3.5.2.2
Parent bin: Vesicle trafficking > post-Golgi trafficking > target membrane fusion > regulation
